Type VI secretion system in Thiothrix subterranea Ku-5

Genome GCF_016772315.1 (Gammaproteobacteria); 1 of 25 orthologous groups present.

- Tae4, Type VI secretion system amidase effector protein Tae4 (COG6044): HMY34_RS06460 (WP_202718460.1, 262 aa)
Not found in this genome: TssA (COG3515), TssB (COG3516), TssC (COG3517), TssD (COG3157), TssE (COG3518), TssF (COG3519), TssG (COG3520), TssI (COG3501), TssJ (COG3521), TssK (COG3522), TssL (COG3455), TssM (COG3523), TssN (COG6047), TssO (COG6048), Fha1 (COG3456), PAAR (COG4104), TagF (COG3913), TagJ (COG4455), TagO (COG6040), Tai4 (COG6045), Tsi6 (COG6042), Tsi6 (COG6043), TsiV (COG6046), VasL (COG6041)
